# External stimuli response > toxic compounds > arsenic > vacuolar sequestration > glutathione S-conjugate transporter

Organism: Zea mays
Source: MapMan bin assignment (MapMan store resource 537)

Genes assigned to this bin (1):
- LOC103645927 (ABC transporter C family member 2)

Identifier: 26.7.2.4.1
Parent bin: External stimuli response > toxic compounds > arsenic > vacuolar sequestration
